Spermidine biosynthesis in Ferroplasma acidiphilum

Class: Amine and polyamine biosynthesis. Proteins placed by automatic annotation (unreviewed entries).

Sub-pathway: spermidine from putrescine
Step 1 of 1: spermidine synthase (EC 2.5.1.16). Genes: speE (FAD_0132, A0A1V0N1R6)
  S-adenosyl 3-(methylsulfanyl)propylamine + putrescine = S-methyl-5'-thioadenosine + spermidine + H(+) [RHEA:12721]
